Organism: Cenchrus purpureus
Source: MapMan bin assignment (PLAZA 5.0)

Genes assigned to this bin (8):
GWHGAORA002621, GWHGAORA003303, GWHGAORA031126, GWHGAORA037566, GWHGAORA037641, GWHGAORA038266, GWHGAORA038270, GWHGAORA045309

MapMan bin: Vesicle trafficking > endocytic trafficking > Retromer-mediated protein recycling > regulatory factor (SNX2)
Identifier: 22.4.2.3
Parent bin: Vesicle trafficking > endocytic trafficking > Retromer-mediated protein recycling
